One subsystem of AGORA2 Flavobacterium cheniae CGMCC 16844, a genome-scale metabolic model of Flavobacterium cheniae CGMCC 16844, version 2.01: 3 reactions and 8 genes.

- 2 H+ + 2 superoxide => Hydrogen peroxide + O2 in the cytosol. Superoxide Dismutase (EC 1.15.1.1), encoded by Flavobacterium_cheniae_CGMCC_16844__.RAST.CDS.2431 or Flavobacterium_cheniae_CGMCC_16844__.RAST.CDS.696 or Flavobacterium_cheniae_CGMCC_16844__.RAST.CDS.2244. KEGG R00275; MetaNetX MNXR104498.
- Hydrogen peroxide + Reduced thioredoxin => 2 H2O + Oxidized thioredoxin in the cytosol. hydrogen peroxide reductase (thioredoxin) (EC 1.11.1.7), encoded by Flavobacterium_cheniae_CGMCC_16844__.RAST.CDS.860 or Flavobacterium_cheniae_CGMCC_16844__.RAST.CDS.911 or Flavobacterium_cheniae_CGMCC_16844__.RAST.CDS.334 or Flavobacterium_cheniae_CGMCC_16844__.RAST.CDS.967. MetaNetX MNXR84323.
- 2 Hydrogen peroxide => 2 H2O + O2 in the cytosol. Hydrogen-Peroxide:Hydrogen-Peroxide Oxidoreductase Ec:1.11.1.6, encoded by Flavobacterium_cheniae_CGMCC_16844__.RAST.CDS.332. MetaNetX MNXR1045.

Genes: Flavobacterium_cheniae_CGMCC_16844__.RAST.CDS.2431, Flavobacterium_cheniae_CGMCC_16844__.RAST.CDS.696, Flavobacterium_cheniae_CGMCC_16844__.RAST.CDS.2244, Flavobacterium_cheniae_CGMCC_16844__.RAST.CDS.860, Flavobacterium_cheniae_CGMCC_16844__.RAST.CDS.911, Flavobacterium_cheniae_CGMCC_16844__.RAST.CDS.334, Flavobacterium_cheniae_CGMCC_16844__.RAST.CDS.967, Flavobacterium_cheniae_CGMCC_16844__.RAST.CDS.332

Subsystem: ROS detoxification